DNA replication in Zymoseptoria tritici IPO323

Class: Genetic information processing. Proteins placed by automatic annotation (unreviewed entries).

Member: ribonucleoside-diphosphate reductase (EC 1.17.4.1). Genes: MYCGRDRAFT_101786 (F9XNZ0)
  a 2'-deoxyribonucleoside 5'-diphosphate + [thioredoxin]-disulfide + H2O = a ribonucleoside 5'-diphosphate + [thioredoxin]-dithiol [RHEA:23252]
